Tryptophan metabolism - Bartonella schoenbuchensis
KEGG pathway bsch00380
Organism: Bartonella schoenbuchensis (Prokaryotes > Bacteria > Alphaproteobacteria > Bartonella)
Genes are placed on KEGG's reference pathway by orthology. The organism may not use every step.
Only part of this genome's gene assignments is listed here.
Class: Metabolism > Amino acid metabolism

Reactions:
* 2-Oxoadipate => Glutaryl-CoA. 2-Oxoadipate + CoA + NAD+ <=> Glutaryl-CoA + CO2 + NADH + H+ (R01933, EC 1.2.1.-). Catalysed by dihydrolipoyl dehydrogenase: lpdA (AAJP84_02965), lpdA (AAJP84_05335); 2-oxoglutarate dehydrogenase E2 component (dihydrolipoamide succinyltransferase): odhB (AAJP84_05330).
